Organism: Camphora micrantha. Proteins placed by automatic annotation (unreviewed entries).

Sub-pathway: L-serine from 3-phospho-D-glycerate
Step 1 of 3: phosphoglycerate dehydrogenase (EC 1.1.1.95). Genes: CKAN_02052900 (A0A3S3NAH2), CKAN_01172500 (A0A443NWS8)
  (2R)-3-phosphoglycerate + NAD(+) = 3-phosphooxypyruvate + NADH + H(+) [RHEA:12641]
Step 2 of 3: phosphoserine transaminase (EC 2.6.1.52). Genes: CKAN_01427700 (A0A3S3NDD6), CKAN_01086900 (A0A3S3QBG5)
  O-phospho-L-serine + 2-oxoglutarate = 3-phosphooxypyruvate + L-glutamate [RHEA:14329]
  4-(phosphooxy)-L-threonine + 2-oxoglutarate = (R)-3-hydroxy-2-oxo-4-phosphooxybutanoate + L-glutamate [RHEA:16573]
Step 3 of 3: phosphoserine phosphatase (EC 3.1.3.3). Genes: CKAN_01196500 (A0A3S3P559)
  O-phospho-L-serine + H2O = L-serine + phosphate [RHEA:21208]

Pathway: L-serine biosynthesis (amino-acid biosynthesis) in Camphora micrantha.
